Pathway: Streptomycin biosynthesis - Streptococcus koreensis
KEGG pathway ski00521
Organism: Streptococcus koreensis (Prokaryotes > Bacteria > Bacilli > Streptococcus)
The steps and any description are KEGG's general ones. This genome's genes are matched to them by orthology.
Class: Metabolism > Biosynthesis of other secondary metabolites

Streptomycin is an aminocyclitol-aminoglycoside antibiotic produced by Streptomyces griseus. Streptomycin consists of aminocyclitol (streptidine), 6-deoxyhexose (streptose), and N-methyl-L-glucosamine moieties, which are formed by independent biosynthetic pathways. All of the moieties are derived from D-glucose. The streptidine moiety is synthesized via myo-inositol, which is then oxidized at C-1 and transaminated to give scyllo-inosamine. After phosphorylation, the compound is transamidinated by arginine. The same procedure is repeated at the C-3 position. The streptose moiety is made from D-glucose via a dTDP-glucose pathway. The exact biosynthetic route for the N-methyl-L-glucosamine moiety is unknown, though the biosynthetic gene cluster have been proposed.

[dTDP-L-Rha biosynthesis, Glc-1P => dTDP-L-Rha (module M00793, complete in this genome)]
Step 1: D-Glucose 1-phosphate => dTDP-glucose. dTTP + D-Glucose 1-phosphate <=> Diphosphate + dTDP-glucose (R02328, EC 2.7.7.24). Catalysed by glucose-1-phosphate thymidylyltransferase: rfbA (D7D50_08700).
Step 2: dTDP-glucose => dTDP-4-oxo-6-deoxy-D-glucose. dTDP-glucose <=> dTDP-4-oxo-6-deoxy-D-glucose + H2O (R06513, EC 4.2.1.46). Catalysed by dTDP-glucose 4,6-dehydratase: rfbB (D7D50_08690).
Step 3: dTDP-4-oxo-6-deoxy-D-glucose <=> dTDP-4-dehydro-beta-L-rhamnose (R06514, EC 5.1.3.13). Catalysed by dTDP-4-dehydrorhamnose 3,5-epimerase: D7D50_08695.
Step 4: dTDP-4-dehydro-beta-L-rhamnose => dTDP-L-rhamnose. dTDP-L-rhamnose + NADP+ <=> dTDP-4-dehydro-beta-L-rhamnose + NADPH + H+ (R02777, EC 1.1.1.133). Catalysed by dTDP-4-dehydrorhamnose reductase: rfbD (D7D50_06920).

[Further reactions]
- D-Glucose 1-phosphate <=> D-Glucose 6-phosphate (R08639, EC 5.4.2.2). Catalysed by phosphoglucomutase: D7D50_08130.
- 1D-myo-Inositol 3-phosphate => myo-Inositol. 1D-myo-Inositol 3-phosphate + H2O <=> myo-Inositol + Orthophosphate (R01187, EC 3.1.3.25). Catalysed by myo-inositol-1(or 4)-monophosphatase: D7D50_09095.
- D-Glucose => D-Glucose 6-phosphate. ATP + D-Glucose <=> ADP + D-Glucose 6-phosphate (R00299, EC 2.7.1.2). Catalysed by glucokinase: D7D50_07685.

[Compounds on the reference map, across all species]
D-Glucose; D-Glucose 6-phosphate; D-Glucose 1-phosphate; myo-Inositol; Streptomycin; dTDP-4-dehydro-beta-L-rhamnose; 2,4,6/3,5-Pentahydroxycyclohexanone; dTDP-glucose; Streptidine 6-phosphate; Streptomycin 6-phosphate; 1-Amino-1-deoxy-scyllo-inositol; Dihydrostreptomycin 6-phosphate; 1-Amino-1-deoxy-scyllo-inositol 4-phosphate; 1-Guanidino-1-deoxy-scyllo-inositol 4-phosphate; 1D-1-Guanidino-3-amino-1,3-dideoxy-scyllo-inositol; dTDP-L-rhamnose; dTDP-L-dihydrostreptose; 1D-myo-Inositol 3-phosphate; 1-Guanidino-1-deoxy-scyllo-inositol; 1D-1-Guanidino-1-deoxy-3-dehydro-scyllo-inositol; O-(1->4)-alpha-L-Dihydrostreptosyl-streptidine 6-phosphate; NDP-N-methyl-L-glucosamine; N1-Amidinostreptamine 6-phosphate; dTDP-4-oxo-6-deoxy-D-glucose

[Modules complete in this genome]
- dTDP-L-Rha biosynthesis, Glc-1P => dTDP-L-Rha (M00793)

[Related pathways]
- Polyketide sugar unit biosynthesis
